# Nicotinate and nicotinamide metabolism - Magallana angulata (Portugese oyster)
KEGG pathway canu00760
Organism: Magallana angulata (Portugese oyster) (Eukaryotes > Animals > other Protostomes > Mollusks)
The steps and any description are KEGG's general ones. This genome's genes are matched to them by orthology.
Class: Metabolism > Metabolism of cofactors and vitamins

[NAD biosynthesis, aspartate => quinolinate => NAD (module M00115, partly present)]
1. L-Aspartate => Iminoaspartate. L-Aspartate + NAD+ <=> Iminoaspartate + NADH + H+ (R07410, EC 1.4.1.21). Catalysed by aspartate dehydrogenase: 128187288. Alternatively: L-Aspartate + NADP+ <=> Iminoaspartate + NADPH + H+ (R07407, EC 1.4.1.21). Catalysed by aspartate dehydrogenase: 128187288.
2. Iminoaspartate => Quinolinate. Reaction R04292. No gene is listed for this step.
3. Quinolinate => Nicotinate D-ribonucleotide. Nicotinate D-ribonucleotide + Diphosphate + CO2 <=> Quinolinate + 5-Phospho-alpha-D-ribose 1-diphosphate (R03348, EC 2.4.2.19). Catalysed by nicotinate-nucleotide pyrophosphorylase (carboxylating): 128190258.
4. Nicotinate D-ribonucleotide <=> Deamino-NAD+. ATP + Nicotinate D-ribonucleotide <=> Diphosphate + Deamino-NAD+ (R03005, EC 2.7.7.1, 2.7.7.18). Catalysed by nicotinamide mononucleotide adenylyltransferase: 128180095.
5. Deamino-NAD+ => NAD+. ATP + Deamino-NAD+ + L-Glutamine + H2O <=> AMP + Diphosphate + NAD+ + L-Glutamate (R00257, EC 6.3.5.1). Catalysed by NAD+ synthase (glutamine-hydrolysing): 128185069.

[Further reactions]
* Nicotinate D-ribonucleotide <=> Nicotinate. Nicotinate D-ribonucleotide + Diphosphate + ADP + Orthophosphate <=> Nicotinate + 5-Phospho-alpha-D-ribose 1-diphosphate + ATP + H2O + H+ (R01724, EC 6.3.4.21). Catalysed by nicotinate phosphoribosyltransferase: 128171961.
* Nicotinate D-ribonucleotide => Nicotinate D-ribonucleoside. Nicotinate D-ribonucleotide + H2O <=> Nicotinate D-ribonucleoside + Orthophosphate (R03346, EC 3.1.3.5). Catalysed by 5'-nucleotidase: 128180860, 128166515, 128181358, 128187211; 5'-nucleotidase: 128168807, 128186055, 128186337.
* Nicotinate D-ribonucleoside <=> Nicotinate. Nicotinate D-ribonucleoside + Orthophosphate <=> Nicotinate + alpha-D-Ribose 1-phosphate + H+ (R02295, EC 2.4.2.1). Catalysed by purine-nucleoside phosphorylase: 128189795, 128180449, 128188641.
* Deamino-NAD+ => Nicotinate D-ribonucleotide. Deamino-NAD+ + H2O <=> AMP + Nicotinate D-ribonucleotide (R03004, EC 3.6.1.22). Catalysed by NAD+ diphosphatase: 128184208.
* NAD+ => Nicotinamide. NAD+ + H2O <=> Nicotinamide + ADP-ribose (R00102, EC 3.2.2.6). Catalysed by ADP-ribosyl cyclase 2: 128181121; NAD(+) hydrolase SARM1: 128188644, 128188643.
* NAD+ => Nicotinamide D-ribonucleotide. NAD+ + H2O <=> AMP + Nicotinamide D-ribonucleotide (R00103, EC 3.6.1.22). Catalysed by NAD+ diphosphatase: 128184208.
* Nicotinamide D-ribonucleotide <=> NAD+. ATP + Nicotinamide D-ribonucleotide <=> Diphosphate + NAD+ (R00137, EC 2.7.7.1, 2.7.7.18). Catalysed by nicotinamide mononucleotide adenylyltransferase: 128180095.
* NAD+ => NADP+. ATP + NAD+ <=> ADP + NADP+ (R00104, EC 2.7.1.23). Catalysed by NAD+ kinase: 128167705.
* NADP+ => Nicotinamide. NADP+ + Nicotinate <=> Nicotinamide + Nicotinic acid adenine dinucleotide phosphate (R00119, EC 2.4.99.20). Catalysed by ADP-ribosyl cyclase 2: 128181121.
* NAD+ => Nicotinamide. NAD+ + Histone N6-acetyl-L-lysine + H2O <=> Nicotinamide + Histone-L-lysine + O-Acetyl-ADP-ribose + H+ (R10633, EC 2.3.1.286). Catalysed by NAD-dependent protein deacetylase sirtuin 1: 128167321; NAD-dependent protein deacetylase sirtuin 2: 128176374, 128176100; NAD-dependent protein deacetylase/lipoamidase sirtuin 4: 128190783; NAD-dependent protein deacetylase sirtuin 5: 128163063; NAD-dependent protein deacetylase sirtuin 6: 128166321, 128167134, 128167135; NAD-dependent protein deacetylase sirtuin 7: 128166129.
* NAD+ => Nicotinamide. NAD+ + Protein N6-acetyl-L-lysine + H2O <=> Nicotinamide + Protein lysine + O-Acetyl-ADP-ribose + H+ (R10634, EC 2.3.1.286). Catalysed by NAD-dependent protein deacetylase sirtuin 1: 128167321; NAD-dependent protein deacetylase sirtuin 2: 128176374, 128176100; NAD-dependent protein deacetylase/lipoamidase sirtuin 4: 128190783; NAD-dependent protein deacetylase sirtuin 5: 128163063; NAD-dependent protein deacetylase sirtuin 6: 128166321, 128167134, 128167135; NAD-dependent protein deacetylase sirtuin 7: 128166129.
* NAD+ <=> NADP+. NADPH + NAD+ + H+ <=> NADP+ + NADH + H+ (R13176, EC 7.1.1.1). Catalysed by proton-translocating NAD(P)+ transhydrogenase: 128165238.
* Nicotinamide D-ribonucleotide <=> Nicotinamide. Nicotinamide D-ribonucleotide + Diphosphate <=> Nicotinamide + 5-Phospho-alpha-D-ribose 1-diphosphate (R01271, EC 2.4.2.12). Catalysed by nicotinamide phosphoribosyltransferase: 128159779.
* Nicotinamide D-ribonucleotide => Nicotinamide-beta-riboside. Nicotinamide D-ribonucleotide + H2O <=> Nicotinamide-beta-riboside + Orthophosphate (R02323, EC 3.1.3.5). Catalysed by 5'-nucleotidase: 128180860, 128166515, 128181358, 128187211; 5'-nucleotidase: 128168807, 128186055, 128186337.
* Nicotinamide-beta-riboside <=> Nicotinamide. Nicotinamide-beta-riboside + Orthophosphate <=> Nicotinamide + alpha-D-Ribose 1-phosphate (R02294, EC 2.4.2.1). Catalysed by purine-nucleoside phosphorylase: 128189795, 128180449, 128188641.
